PRPP biosynthesis

Organism: Rosa chinensis
Source: RchinensisCyc enzyme list, placed on PMN pathways by enzyme name (computationally predicted pathway/genome database)

Identifier: PWY0-662
Synonyms: 5-phosphoribosyl 1-pyrophosphate biosynthesis
Pathway class: Sugar Phosphate Biosynthesis
Linked pathways: D-ribose 5-phosphate -> pentose phosphate pathway (non-oxidative branch) -> ribose phosphorylation
Evidence in the reference record: experimental

Summary (from the reference record of this pathway):
General background: Phosphoribosyl-α-1-diphosphate (PRPP) is the starting point for the de novo biosynthesis of purines (see DENOVOPURINE3-PWY, superpathway of purine nucleotides de novo biosynthesis I) and histidine biosynthesis and is the phosphoribosyl donor involved in the biosynthesis and salvage of pyrimidines (see UMP biosynthesis, pyrimidine salvage pathway) and tryptophan biosynthesis. Therefore PRPP synthases catalyzing PRPP are believed to be essential for all free living organisms [PMID 15820655]. PRPP may be synthesized from ribose 5-phosphate by PRPP synthase or, alternately, by the enzymes phosphopentomutase, ribose 1-phosphokinase (putative), and ribose 1,5-bisphosphokinase as shown in E. coli [PMID 12700258]. About the pathway: The PRPP synthases catalyzing the formation of PRPP from ribose 5-phosphate (RPP) can be divided into two classes. Class 1 comprises the 'classical' PRPP synthases requiring inorganic phosphate (Pi) for maximal activity. Class 2 is a recently discovered novel group of PRPP synthases which do not need Pi for activity, exhibit a low specificity for diphosphoryl donors and lack allosteric regulation [PMID 11278632] [PMID 11604537]. The genes encoding four isoforms of 5-phospho-D-ribosyl alpha-1-diphosphate synthase, i.e. PRPP synthases 1 to 4 have been identified in Arabidopsis thaliana and partially characterized. PRPP synthases 1 and 2 belong to the classic class I and reach maximal activity only when provided with Pi whereas PRPP synthases 3 and 4 were independent of Pi for activity [PMID 10082968]. The occurrence of those two classes of PRPP synthases in plants has been discussed as a functional redundancy that may support the PRPP formation over a wide range and more independent of intracellular Pi concentrations.

Reaction steps:
1. D-ribose 5-phosphate + ATP => H+ + 5-phospho-α-D-ribose 1-diphosphate + AMP (EC 2.7.6.1; PRPPSYN-RXN)
   enzyme: ribose-phosphate diphosphokinase, encoded by RcHm_v2.0_Chr7g0208781, RcHm_v2.0_Chr2g0151521, RcHm_v2.0_Chr1g0341521, RcHm_v2.0_Chr4g0433381

Genes (4): RcHm_v2.0_Chr7g0208781, RcHm_v2.0_Chr2g0151521, RcHm_v2.0_Chr1g0341521, RcHm_v2.0_Chr4g0433381
